One subsystem of 61621 (GEMsforTrophicLevels), a genome-scale metabolic model of Rhinopithecus bieti: 17 reactions and 31 genes.

1. HMR_3933, EC 1.1.1.284
   formylglutathione + H+ + NADH ⇌ hydroxymethylglutathione + NAD+  (cytosol)
   Genes: ADH5
   Evidence: PMID 18288723

2. HMR_3937, EC 3.1.2.12
   formylglutathione + H2O → formate + GSH + H+  (cytosol)
   Genes: ENSRBIG00000040148 or ESD
   Evidence: PMID 18288723

3. HMR_4116, EC 1.11.1.9, 1.11.1.15
   2 GSH + H2O2 → GSSG + 2 H2O  (cytosol)
   Genes: LOC108530299 or GPX5 or GPX6 or PRDX1 or PRDX5 or GPX2 or GPX4 or PRDX6 or GPX7 or GPX8 or GPX1 or PRDX2 or LOC108535459 or PRDX3 or GPX3
   Evidence: PMID 12427732, 2229017, 25178, 28781, 4209402, 6882790, 7437054

4. HMR_3868, EC 1.8.1.7
   GSSG + H+ + NADH → 2 GSH + NAD+  (cytosol)
   Genes: GSR
   Evidence: PMID 10781871, 12821209, 237878, 31912, 4380255, 8981046, 9621574

5. HMR_4175, EC 2.3.2.2, 3.4.11.4
   GSH + H2O → cys-gly + glutamate  (cytosol)
   Genes: GGT5 or GGT7 or LOC108524999 or GGT6
   Evidence: PMID 1968061, 3511062

6. HMR_4328, EC 3.4.11.1, 3.4.11.2
   cys-gly + H2O → cysteine + glycine  (cytosol)
   Genes: ANPEP or NPEPPS or LAP3
   Evidence: PMID 16189153, 9751082

7. HMR_4324, EC 6.3.2.2
   ATP + cysteine + glutamate → ADP + gamma-glutamyl-cysteine + H+ + Pi  (cytosol)
   Genes: GCLC and GCLM
   Evidence: PMID 10218110, 10978506

8. HMR_4326, EC 6.3.2.3
   ATP + gamma-glutamyl-cysteine + glycine → ADP + GSH + H+ + Pi  (cytosol)
   Genes: GSS
   Evidence: PMID 10978506, 11080313, 2888673

9. HMR_8769, EC 2.3.2.2
   alanine [cytosol] + GSH [cytosol] → (5-L-glutamyl)-L-amino acid [extracellular] + cys-gly [extracellular]
   Genes: GGT5 or GGT7 or LOC108524999 or GGT6

10. HMR_8770, EC 2.3.2.4
   (5-L-glutamyl)-L-amino acid [extracellular] → 5-oxoproline [cytosol] + alanine [cytosol]
   Genes: GGCT

11. HMR_3889, EC 3.5.2.9
   5-oxoproline + ATP + 2 H2O → ADP + glutamate + H+ + Pi  (cytosol)
   Genes: OPLAH
   Evidence: PMID 10078874, 9516961

12. HMR_4329, EC 3.4.11.1, 3.4.11.2
   cys-gly + H2O → cysteine + glycine  (extracellular)
   Genes: ANPEP or NPEPPS or LAP3
   Evidence: PMID 16189153, 9751082

13. HMR_4708, EC 2.3.2.4
   gamma-glutamyl-cysteine → 5-oxoproline + cysteine  (cytosol)
   Genes: GGCT
   Evidence: PMID 6137189

14. HMR_4120, EC 1.11.1.9, 1.11.1.15
   2 GSH + H2O2 → GSSG + 2 H2O  (extracellular)
   Genes: LOC108530299 or GPX5 or GPX6 or PRDX1 or PRDX5 or GPX2 or GPX4 or PRDX6 or GPX7 or GPX8 or GPX1 or PRDX2 or LOC108535459 or PRDX3 or GPX3
   Evidence: PMID 12427732, 2229017, 25178, 28781, 4209402, 6882790, 7437054

15. HMR_4176, EC 2.3.2.2, 3.4.11.4
   GSH + H2O → cys-gly + glutamate  (extracellular)
   Genes: GGT5 or GGT7 or LOC108524999 or GGT6
   Evidence: PMID 1968061, 3511062

16. HMR_3869, EC 1.8.1.7
   GSSG + H+ + NADH → 2 GSH + NAD+  (mitochondria)
   Genes: GSR
   Evidence: PMID 10781871, 12821209, 237878, 31912, 4380255, 8981046, 9621574

17. HMR_4121, EC 1.11.1.9, 1.11.1.15
   2 GSH + H2O2 → GSSG + 2 H2O  (mitochondria)
   Genes: LOC108530299 or GPX5 or GPX6 or PRDX1 or PRDX5 or GPX2 or GPX4 or PRDX6 or GPX7 or GPX8 or GPX1 or PRDX2 or LOC108535459 or PRDX3 or GPX3
   Evidence: PMID 12427732, 2229017, 25178, 28781, 4209402, 6882790, 7437054

Subsystem: Glutathione metabolism